Organism: Solanum tuberosum
Source: MapMan bin assignment (PLAZA 5.0)

Genes assigned to this bin (3):
- LOC102588179 (serine/threonine-protein kinase ATG1c-like)
- LOC102588253 (serine/threonine-protein kinase ATG1t)
- LOC102591726 (serine/threonine-protein kinase ATG1c)

MapMan bin: Protein homeostasis > autophagy > initiation complex > kinase component ATG1
Identifier: 19.3.1.1
Parent bin: Protein homeostasis > autophagy > initiation complex
